A KEGG organism pathway
Organism: Streptomyces cynarae (Prokaryotes > Bacteria > Actinomycetota > Streptomyces)
The steps and any description are KEGG's general ones. This genome's genes are matched to them by orthology.

Reaction sequence 1
1) D-Fructose 6-phosphate <=> D-Mannose 6-phosphate. D-Mannose 6-phosphate <=> D-Fructose 6-phosphate (R00772, EC 5.3.1.8). Catalysed by mannose-6-phosphate isomerase: manA (N8I84_16615).
2) D-Mannose 6-phosphate <=> D-Mannose 1-phosphate (R01818, EC 5.4.2.8). Catalysed by phosphomannomutase: N8I84_16630, N8I84_24955; mannose-1-phosphate guanylyltransferase / phosphomannomutase: N8I84_07530.
3) D-Mannose 1-phosphate => GDP-mannose. GTP + D-Mannose 1-phosphate <=> Diphosphate + GDP-mannose (R00885, EC 2.7.7.13). Catalysed by mannose-1-phosphate guanylyltransferase: N8I84_16680, N8I84_24085; mannose-1-phosphate guanylyltransferase / phosphomannomutase: N8I84_07530.

Reaction sequence 2
1) GDP-mannose => GDP-4-dehydro-6-deoxy-D-mannose. GDP-mannose <=> GDP-4-dehydro-6-deoxy-D-mannose + H2O (R00888, EC 4.2.1.47). Catalysed by GDPmannose 4,6-dehydratase: gmd (N8I84_21630).
2) GDP-4-dehydro-6-deoxy-D-mannose => GDP-L-fucose. GDP-L-fucose + NADP+ <=> GDP-4-dehydro-6-deoxy-D-mannose + NADPH + H+ (R05692, EC 1.1.1.271). Catalysed by GDP-L-fucose synthase: N8I84_21625.

Further reactions
D-Fructose => D-Fructose 6-phosphate. ATP + D-Fructose <=> ADP + D-Fructose 6-phosphate (R00760, EC 2.7.1.4). Catalysed by fructokinase: N8I84_10870.
D-Fructose 6-phosphate => D-Fructose 1,6-bisphosphate. ATP + D-Fructose 6-phosphate <=> ADP + D-Fructose 1,6-bisphosphate (R00756, EC 2.7.1.11). Catalysed by ATP-dependent phosphofructokinase / diphosphate-dependent phosphofructokinase: N8I84_06640, N8I84_11810, N8I84_27400.
D-Fructose 1,6-bisphosphate => D-Fructose 6-phosphate. D-Fructose 1,6-bisphosphate + H2O <=> D-Fructose 6-phosphate + Orthophosphate (R00762, EC 3.1.3.11). Catalysed by fructose-1,6-bisphosphatase II: glpX (N8I84_25565).
D-Fructose 6-phosphate <=> D-Fructose 1,6-bisphosphate. Diphosphate + D-Fructose 6-phosphate <=> Orthophosphate + D-Fructose 1,6-bisphosphate (R00764, EC 2.7.1.90). Catalysed by ATP-dependent phosphofructokinase / diphosphate-dependent phosphofructokinase: N8I84_06640, N8I84_11810, N8I84_27400.
D-Fructose 1,6-bisphosphate <=> D-Glyceraldehyde 3-phosphate. D-Fructose 1,6-bisphosphate <=> Glycerone phosphate + D-Glyceraldehyde 3-phosphate (R01068, EC 4.1.2.13). Catalysed by fructose-bisphosphate aldolase, class II: fbaA (N8I84_21890), N8I84_36010.
D-Glyceraldehyde 3-phosphate <=> Glycerone phosphate (R01015, EC 5.3.1.1). Catalysed by triosephosphate isomerase (TIM): tpiA (N8I84_10815).
D-Fructose 1-phosphate <=> Glycerone phosphate + D-Glyceraldehyde (R02568, EC 4.1.2.13). Catalysed by fructose-bisphosphate aldolase, class II: fbaA, N8I84_36010.
D-Fructose 1-phosphate => D-Fructose 1,6-bisphosphate. ATP + D-Fructose 1-phosphate <=> ADP + D-Fructose 1,6-bisphosphate (R13203, EC 2.7.1.56). Catalysed by 1-phosphofructokinase: pfkB (N8I84_17675).
D-Fructose => D-Fructose 1-phosphate. Protein N(pi)-phospho-L-histidine + D-Fructose <=> Protein histidine + D-Fructose 1-phosphate (R03232, EC 2.7.1.202). Catalysed by fructose PTS system EIIBC or EIIC component: N8I84_17670.
GDP-mannose => GDP-D-mannuronate. GDP-mannose + H2O + 2 NAD+ <=> GDP-D-mannuronate + 2 NADH + 2 H+ (R00880, EC 1.1.1.132). Catalysed by GDP-mannose 6-dehydrogenase: N8I84_34940.
Fructan => D-Fructose. Fructan(n+1) + H2O <=> D-Fructose + Fructan(n) (R00879, EC 3.2.1.80). Catalysed by fructan beta-fructosidase: N8I84_00340, N8I84_18060.
L-Rhamnose <=> L-Rhamnulose (R02437, EC 5.3.1.14). Catalysed by L-rhamnose isomerase / sugar isomerase: rhaI (N8I84_04710).
alpha-D-Glucose <=> D-Fructose (R00878, EC 5.3.1.5). Catalysed by xylose isomerase: xylA (N8I84_35010).
D-Sorbitol => alpha-D-Glucose. D-Sorbitol + Oxygen <=> alpha-D-Glucose + Hydrogen peroxide (R11620, EC 1.1.3.41). Catalysed by alditol oxidase: N8I84_31030.
L-Fuculose 1-phosphate => (S)-Lactaldehyde + Glycerone phosphate. L-Fuculose 1-phosphate <=> Glycerone phosphate + (S)-Lactaldehyde (R02262, EC 4.1.2.17). Catalysed by L-fuculose-phosphate aldolase: N8I84_10230.
D-Allose 6-phosphate <=> D-Allulose 6-phosphate (R09030, EC 5.3.1.6). Catalysed by ribose 5-phosphate isomerase B: N8I84_14380, N8I84_33530.
L-Fucose => L-Fucono-1,5-lactone. L-Fucose + NAD+ <=> L-Fucono-1,5-lactone + NADH + H+ (R08926, EC 1.1.1.122). Catalysed by D-threo-aldose 1-dehydrogenase: N8I84_05705, N8I84_33065, N8I84_36940, N8I84_38885.
L-Fucono-1,5-lactone => L-Fuconate. L-Fucono-1,5-lactone + H2O <=> L-Fuconate (R10689, EC 3.1.1.120). Catalysed by L-fucono-1,5-lactonase: N8I84_05695, N8I84_33090, N8I84_38915.
L-Fuconate => 2-Dehydro-3-deoxy-L-fuconate. L-Fuconate <=> 2-Dehydro-3-deoxy-L-fuconate + H2O (R03688, EC 4.2.1.68). Catalysed by L-fuconate dehydratase: N8I84_36930, N8I84_38920.
D-Mannitol 1-phosphate <=> Mannitol. D-Mannitol 1-phosphate + H2O <=> Mannitol + Orthophosphate (R02167, EC 3.1.3.22). Catalysed by mannitol-1-/sugar-/sorbitol-6-phosphatase: N8I84_13035, N8I84_18040, N8I84_41330.

Name of this pathway: Fructose and mannose metabolism - Streptomyces cynarae
KEGG pathway scyn00051
Class: Metabolism > Carbohydrate metabolism

Modules complete in this genome
GDP-L-Fuc biosynthesis, GDP-Man => GDP-L-Fuc (M01016)
GDP-Man biosynthesis, Fru-6P => GDP-Man (M01000)
